Pyrimidine salvage in Colwellia psychrerythraea 34H BAA-681

Genome GCF_000012325.1 (Gammaproteobacteria); 8 of 11 orthologous groups present.

- Cdd, Cytidine deaminase (COG0295; EC 3.5.4.5): CPS_RS08720 (WP_011042793.1, 139 aa)
- SsnA, Cytosine deaminase (COG0402; EC 3.5.4.1): CPS_RS19480 (WP_011045082.1, 464 aa), CPS_RS21935 (WP_011045591.1, 449 aa)
- Upp, Uracil phosphoribosyltransferase (COG0035; EC 2.4.2.9): CPS_RS19325 (WP_011045050.1, 208 aa)
- Udk, Uridine kinase (COG0572; EC 2.7.1.48): CPS_RS08745 (WP_041737519.1, 213 aa)
- DeoA, Thymidine phosphorylase (COG0213; EC 2.4.2.4): CPS_RS08725 (WP_011042794.1, 438 aa)
- NrdB, Ribonucleotide reductase beta subunit (COG0208; EC 1.17.4.1): CPS_RS10355 (WP_011043141.1, 376 aa)
- NrdA, Ribonucleotide reductase alpha subunit (COG0209; EC 1.17.4.1): CPS_RS10360 (WP_011043142.1, 756 aa)
- Tdk, Thymidine kinase (COG1435; EC 2.7.1.21): CPS_RS08730 (WP_011042795.1, 192 aa)
Not found in this genome: PyrR (COG2065), Udp (COG2820), URH1 (COG1957)
